Phospholipid metabolism in Streptomyces fagopyri

Class: Lipid metabolism. Proteins placed by automatic annotation (unreviewed entries).

Member: CDP-diacylglycerol--glycerol-3-phosphate 1-phosphatidyltransferase (EC 2.7.8.5). Genes: pgsA (GFH48_12070, A0A5Q0LA26)
  a CDP-1,2-diacyl-sn-glycerol + sn-glycerol 3-phosphate = a 1,2-diacyl-sn-glycero-3-phospho-(1'-sn-glycero-3'-phosphate) + CMP + H(+) [RHEA:12593]
Other members. Genes: GFH48_33685 (A0A5Q0LM21)
